Hexose metabolism in Mucilaginibacter limnophilus

Class: Carbohydrate metabolism. Proteins placed by automatic annotation (unreviewed entries).

Member: aldose 1-epimerase (EC 5.1.3.3). Genes: EOD41_11680 (A0A3S2WXX0)
  alpha-D-glucose = beta-D-glucose [RHEA:10264]
